# Cationic antimicrobial peptide (CAMP) resistance - Acidithiobacillus ferrianus
KEGG pathway afh01503
Organism: Acidithiobacillus ferrianus (Prokaryotes > Bacteria > other Pseudomonadota > Acidithiobacillus)
The steps and any description are KEGG's general ones. This genome's genes are matched to them by orthology.
Only part of this genome's gene assignments is listed here.
Class: Human Diseases > Drug resistance: antimicrobial

Interactions and regulation (reference wiring, genes placed by orthology):
* Key: -> activation, -| inhibition, => induced expression, =| repressed expression, --- binding, -+- dissociation, ..> indirect effect, -/- lost interaction, ... state change.
* lpxA -> KDO2-lipid A

Genes:
* lpxA (GL267_009035): UDP-N-acetylglucosamine acyltransferase [K00677; EC 2.3.1.129]
* GL267_003510: efflux RND transporter permease subunit [K18138]
